Glycogen biosynthesis in Petrotoga miotherma DSM 10691

Class: Glycan biosynthesis. Proteins placed by automatic annotation (unreviewed entries).

Member: glucose-1-phosphate adenylyltransferase (EC 2.7.7.27). Genes: glgC (X928_00350, A0A2K1PI54)
  alpha-D-glucose 1-phosphate + ATP + H(+) = ADP-alpha-D-glucose + diphosphate [RHEA:12120]
Member: starch synthase (EC 2.4.1.21). Genes: glgA (X928_00995, A0A2K1PH68)
  [(1->4)-alpha-D-glucosyl](n) + ADP-alpha-D-glucose = [(1->4)-alpha-D-glucosyl](n+1) + ADP + H(+) [RHEA:18189]
Other members. Genes: glgB (X928_07905, A0A2K1P8N0)
